Organism: Consotaella salsifontis. Proteins placed by automatic annotation (unreviewed entries).

Sub-pathway: (S)-malate from isocitrate
Step 2 of 2: malate synthase (EC 2.3.3.9). Genes: glcB (SAMN05428963_12127, A0A1T4T9N2)
  glyoxylate + acetyl-CoA + H2O = (S)-malate + CoA + H(+) [RHEA:18181]

Pathway: glyoxylate cycle (carbohydrate metabolism) in Consotaella salsifontis.
